EMBL GEMs Kaistia soli DSM 19436: 4 hydroxyphenylacetate catabolism
Organism: Kaistia soli DSM 19436
8 reactions and 9 genes.
The model file names no subsystems; reactions are grouped by the subsystem or pathway that their identifiers have in BiGG, VMH, KEGG or MetaCyc, so a group may be only a fragment of its pathway.

1. 4 hydroxyphenylacetate 3 monooxygenase FADH2, EC 1.14.14.9
   Flavin adenine dinucleotide reduced + O2 + 4-Hydroxyphenylacetate -> Flavin adenine dinucleotide oxidized + H2O + 3-4-Dihydroxyphenylacetate  (cytosol)
   Genes: WP_073054656.1 or WP_073055222.1

2. 3 4 dihydroxyphenylacetate 2 3 dioxygenase, EC 1.13.11.15
   O2 + 3-4-Dihydroxyphenylacetate -> H+ + 2-Hydroxy-5-carboxymethylmuconate-Semialdehyde  (cytosol)

3. 4 carboxy 2 hydroxymuconate 6 semialdehyde dehydrogenase, EC 1.2.1.60
   H2O + Nicotinamide adenine dinucleotide + 2-Hydroxy-5-carboxymethylmuconate-Semialdehyde -> 2 H+ + Nicotinamide adenine dinucleotide - reduced + 5-Carboxymethyl-2-hydroxymuconate  (cytosol)
   Genes: WP_084527401.1

4. 5 carboxymethyl 2 hydroxymuconate delta isomerase, EC 5.3.3.10
   5-Carboxymethyl-2-hydroxymuconate -> 5-Carboxy-2-oxohept-3-enedioate  (cytosol)

5. 5 carboxy 2 oxohept 3 enedioate decarboxylation
   H+ + 5-Carboxy-2-oxohept-3-enedioate -> CO2 + 2-Hydroxyhepta-2-4-dienedioate  (cytosol)
   Genes: WP_073053911.1 or WP_073055220.1

6. 2hh24dd hydratase
   H2O + 2-Hydroxyhepta-2-4-dienedioate -> 4-Hydroxy-2-ketopimelate  (cytosol)
   Genes: WP_084527625.1

7. 4h2kpi Lyase, EC 4.1.2.52
   4-Hydroxy-2-ketopimelate -> Pyruvate + Succinic semialdehyde  (cytosol)
   Genes: WP_073052557.1

8. 4 hydroxyphenylacetate 3 monooxygenase nadh, EC 1.14.14.9
   H+ + Nicotinamide adenine dinucleotide - reduced + O2 + 4-Hydroxyphenylacetate -> H2O + Nicotinamide adenine dinucleotide + 3-4-Dihydroxyphenylacetate  (cytosol)
   Genes: WP_073052718.1 or WP_073054656.1 or WP_073055222.1 or (WP_073051758.1 and WP_073054656.1)

Genes: WP_084527625.1, WP_073052557.1, WP_073054656.1, WP_073055222.1, WP_084527401.1, WP_073052718.1, WP_073051758.1, WP_073053911.1, WP_073055220.1